Dimethylallyl diphosphate biosynthesis in Duffyella gerundensis

Class: Isoprenoid biosynthesis. Proteins placed by automatic annotation (unreviewed entries).

Sub-pathway: dimethylallyl diphosphate from (2E)-4-hydroxy-3-methylbutenyl diphosphate
Step 1 of 1: 4-hydroxy-3-methylbut-2-enyl diphosphate reductase (EC 1.17.7.4). Genes: ispH (EM595_0684, A0A0U5L0I7)
  dimethylallyl diphosphate + 2 oxidized [2Fe-2S]-[ferredoxin] + H2O = (2E)-4-hydroxy-3-methylbut-2-enyl diphosphate + 2 reduced [2Fe-2S]-[ferredoxin] + 2 H(+) [RHEA:24825]
  isopentenyl diphosphate + 2 oxidized [2Fe-2S]-[ferredoxin] + H2O = (2E)-4-hydroxy-3-methylbut-2-enyl diphosphate + 2 reduced [2Fe-2S]-[ferredoxin] + 2 H(+) [RHEA:24488]
